L-methionine biosynthesis via de novo pathway in Mycobacterium simiae

Class: Amino-acid biosynthesis. Proteins placed by automatic annotation (unreviewed entries).

Sub-pathway: L-homocysteine from O-succinyl-L-homoserine
Step 1 of 1. Genes: metZ (B5M45_12800, A0A1X0Y7L6), metZ (F0Q45_15010, A0A5B1BNU2)
  O-succinyl-L-homoserine + hydrogen sulfide = L-homocysteine + succinate [RHEA:27826]

Sub-pathway: L-homoserine from L-aspartate
Step 1 of 3: aspartate kinase (EC 2.7.2.4). Genes: B5M45_28970 (A0A1X0XK68), F0Q45_23435 (A0A5B1BDU6)
  L-aspartate + ATP = 4-phospho-L-aspartate + ADP [RHEA:23776]
Step 2 of 3: aspartate-semialdehyde dehydrogenase (EC 1.2.1.11). Genes: asd (B5M45_28975, A0A1X0XK75), asd (F0Q45_23430, A0A5B1BE58)
  L-aspartate 4-semialdehyde + phosphate + NADP(+) = 4-phospho-L-aspartate + NADPH + H(+) [RHEA:24284]
Step 3 of 3: homoserine dehydrogenase (EC 1.1.1.3). Genes: B5M45_04620 (A0A1X0YFB8), F0Q45_22100 (A0A5B1BGM1)
  L-homoserine + NAD(+) = L-aspartate 4-semialdehyde + NADH + H(+) [RHEA:15757]
  L-homoserine + NADP(+) = L-aspartate 4-semialdehyde + NADPH + H(+) [RHEA:15761]

Sub-pathway: L-methionine from L-homocysteine (MetE route)
Step 1 of 1: 5-methyltetrahydropteroyltriglutamate--homocysteine S-methyltransferase (EC 2.1.1.14). Genes: metE (B5M45_05625, A0A1X0YDJ0), metE (F0Q45_16205, A0A5B1BP91)
  5-methyltetrahydropteroyltri-L-glutamate + L-homocysteine = tetrahydropteroyltri-L-glutamate + L-methionine [RHEA:21196]

Sub-pathway: L-methionine from L-homocysteine (MetH route)
Step 1 of 1: methionine synthase (EC 2.1.1.13). Genes: B5M45_00910 (A0A1X0YHL9), metH (F0Q45_13495, A0A5B1BPJ6)
  (6S)-5-methyl-5,6,7,8-tetrahydrofolate + L-homocysteine = (6S)-5,6,7,8-tetrahydrofolate + L-methionine [RHEA:11172]

Sub-pathway: O-acetyl-L-homoserine from L-homoserine
Step 1 of 1: homoserine O-acetyltransferase (EC 2.3.1.31). Genes: metXA (B5M45_10480, A0A1X0Y6Q5), metXA (F0Q45_19415, A0A5B1BMM3)
  L-homoserine + acetyl-CoA = O-acetyl-L-homoserine + CoA [RHEA:13701]
